Hexose metabolism in Parabacteroides distasonis ATCC 8503

Class: Carbohydrate metabolism. Proteins placed by automatic annotation (unreviewed entries).

Member: aldose 1-epimerase (EC 5.1.3.3). Genes: BDI_1664 (A6LCK2), BDI_3750 (A6LIC3)
  alpha-D-glucose = beta-D-glucose [RHEA:10264]
